DTTP biosynthesis in Frankia torreyi

Class: Pyrimidine metabolism. Proteins placed by automatic annotation (unreviewed entries).

Member: thymidylate synthase (FAD) (EC 2.1.1.148). Genes: thyX (FF36_01068, A0A0D8BL31)
  dUMP + (6R)-5,10-methylene-5,6,7,8-tetrahydrofolate + NADPH + H(+) = dTMP + (6S)-5,6,7,8-tetrahydrofolate + NADP(+) [RHEA:29043]
